Adenosylcobalamin biosynthesis in Labilibaculum manganireducens

Class: Cofactor biosynthesis. Proteins placed by automatic annotation (unreviewed entries).

Sub-pathway: cob(II)yrinate a,c-diamide from sirohydrochlorin (anaerobic route)
Step 6 of 10: cobalt-precorrin-5B (C(1))-methyltransferase (EC 2.1.1.195). Genes: cbiD (BZG01_04335, A0A2N3IDT6)
  Co-precorrin-5B + S-adenosyl-L-methionine = Co-precorrin-6A + S-adenosyl-L-homocysteine [RHEA:26285]
Step 10 of 10: cobyrinate a,c-diamide synthase (glutamine-hydrolyzing) (EC 6.3.5.11). Genes: cbiA (BZG01_19315, A0A2N3HTU7)
  cob(II)yrinate + 2 L-glutamine + 2 ATP + 2 H2O = cob(II)yrinate a,c diamide + 2 L-glutamate + 2 ADP + 2 phosphate + 2 H(+) [RHEA:26289]

Sub-pathway: adenosylcobalamin from cob(II)yrinate a,c-diamide
Step 2 of 7: corrinoid adenosyltransferase (EC 2.5.1.17). Genes: BZG01_12290 (A0A2N3I7A9)
  2 cob(II)alamin + reduced [electron-transfer flavoprotein] + 2 ATP = 2 adenosylcob(III)alamin + 2 triphosphate + oxidized [electron-transfer flavoprotein] + 3 H(+) [RHEA:28671]
  2 cob(II)yrinate a,c diamide + reduced [electron-transfer flavoprotein] + 2 ATP = 2 adenosylcob(III)yrinate a,c-diamide + 2 triphosphate + oxidized [electron-transfer flavoprotein] + 3 H(+) [RHEA:11528]
Step 5 of 7: adenosylcobinamide-phosphate guanylyltransferase (EC 2.7.7.62); adenosylcobinamide kinase (EC 2.7.1.156). Genes: BZG01_09425 (A0A2N3I9P6)
  adenosylcob(III)inamide phosphate + GTP + H(+) = adenosylcob(III)inamide-GDP + diphosphate [RHEA:22712]
  adenosylcob(III)inamide + GTP = adenosylcob(III)inamide phosphate + GDP + H(+) [RHEA:15765]
  adenosylcob(III)inamide + ATP = adenosylcob(III)inamide phosphate + ADP + H(+) [RHEA:15769]
Step 7 of 7: adenosylcobinamide-GDP ribazoletransferase (EC 2.7.8.26). Genes: cobS (BZG01_09410, A0A2N3I9M9)
  alpha-ribazole + adenosylcob(III)inamide-GDP = adenosylcob(III)alamin + GMP + H(+) [RHEA:16049]
  alpha-ribazole 5'-phosphate + adenosylcob(III)inamide-GDP = adenosylcob(III)alamin 5'-phosphate + GMP + H(+) [RHEA:23560]

Not placed at a step:
Other members. Genes: cobQ (BZG01_18165, A0A2N3HV33), cobD (BZG01_09430, A0A2N3I9L2), BZG01_04350 (A0A2N3IDQ9), BZG01_04340 (A0A2N3IDS2), BZG01_04345 (A0A2N3IDS6), BZG01_04355 (A0A2N3IE37)
